Selenocysteinyl-tRNA(Sec) biosynthesis in Leifsonia aquatica

Class: Aminoacyl-tRNA biosynthesis. Proteins placed by automatic annotation (unreviewed entries).

Sub-pathway: L-seryl-tRNA(Sec) from L-serine and tRNA(Sec)
Step 1 of 1: serine--tRNA ligase (EC 6.1.1.11). Genes: serS (FHX33_002038, A0A7W4UW27)
  tRNA(Ser) + L-serine + ATP = L-seryl-tRNA(Ser) + AMP + diphosphate + H(+) [RHEA:12292]
  tRNA(Sec) + L-serine + ATP = L-seryl-tRNA(Sec) + AMP + diphosphate + H(+) [RHEA:42580]
